Organism: Gossypium hirsutum
Source: MapMan bin assignment (PLAZA 5.0)

Sulfhydryl oxidase (3):
Gohir.A04G118800, Gohir.D04G160500, Gohir.D13G044800

Carrier (2):
Gohir.A04G109800, Gohir.D04G150000

MapMan bin: Protein modification > cysteine disulfide formation > mitochondrion
Identifier: 18.12.3
Parent bin: Protein modification > cysteine disulfide formation
Child terms with annotated genes: Protein modification > cysteine disulfide formation > mitochondrion > sulfhydryl oxidase (ERV1) (3); Protein modification > cysteine disulfide formation > mitochondrion > disulfide carrier protein (MIA40) (2)
